Taurine biosynthesis in Amblyomma maculatum

Class: Organosulfur biosynthesis. Proteins placed by automatic annotation (unreviewed entries).

Sub-pathway: hypotaurine from L-cysteine
Step 1 of 2: cysteine dioxygenase (EC 1.13.11.20). Genes: G3MQK7
  L-cysteine + O2 = 3-sulfino-L-alanine + H(+) [RHEA:20441]
